Path2Models BMID000000141763: Fatty acid degradation
Organism: Leishmania major strain Friedlin
25 reactions and 17 genes.
The model assigns no subsystems; reactions are grouped by the KEGG pathway of their KEGG reaction, so a group may be only a fragment of its pathway. Arrows are two-way because the pipeline did not curate directions.

- H(+) + crotonoyl-CoA(4-) + FADH2 ⇌ H(+) + butanoyl-CoA + FAD in the intracellular. Butanoyl-CoA:oxygen 2-oxidoreductase (EC 1.3.3.6, 1.3.8.1, 1.3.8.7, 1.3.99.-, 1.3.99.2, 1.3.99.3), encoded by LMJF_06_0880 or LMJF_28_2510.
- CoA + 3-oxohexanoyl-CoA ⇌ acetyl-CoA(4-) + butanoyl-CoA in the intracellular. butanoyl-CoA:acetyl-CoA C-butanoyltransferase (EC 2.3.1.155, 2.3.1.16, 2.3.1.9), encoded by LMJF_23_0690 or LMJF_31_1630 or LMJF_31_1640.
- CoA + 3-oxooctanoyl-CoA ⇌ acetyl-CoA(4-) + hexanoyl-CoA in the intracellular. Hexanoyl-CoA:acetyl-CoA C-acyltransferase (EC 2.3.1.155, 2.3.1.16, 2.3.1.9), encoded by LMJF_23_0690 or LMJF_31_1630 or LMJF_31_1640.
- CoA + 3-oxodecanoyl-CoA ⇌ acetyl-CoA(4-) + octanoyl-CoA(4-) in the intracellular. Octanoyl-CoA:acetyl-CoA C-acyltransferase (EC 2.3.1.155, 2.3.1.16, 2.3.1.9), encoded by LMJF_23_0690 or LMJF_31_1630 or LMJF_31_1640.
- CoA + 3-oxolauroyl-CoA ⇌ acetyl-CoA(4-) + decanoyl-CoA in the intracellular. Decanoyl-CoA:acetyl-CoA C-acyltransferase (EC 2.3.1.155, 2.3.1.16, 2.3.1.9), encoded by LMJF_23_0690 or LMJF_31_1630 or LMJF_31_1640.
- CoA + 3-oxotetradecanoyl-CoA ⇌ acetyl-CoA(4-) + lauroyl-CoA(4-) in the intracellular. Lauroyl-CoA:acetyl-CoA C-acyltransferase (EC 2.3.1.155, 2.3.1.16, 2.3.1.9), encoded by LMJF_23_0690 or LMJF_31_1630 or LMJF_31_1640.
- CoA + 3-oxopalmitoyl-CoA(4-) ⇌ acetyl-CoA(4-) + myristoyl-CoA(4-) in the intracellular. myristoyl-CoA:acetylCoA C-myristoyltransferase (EC 2.3.1.155, 2.3.1.16, 2.3.1.9), encoded by LMJF_23_0690 or LMJF_31_1630 or LMJF_31_1640.
- H(+) + myristoyl-CoA(4-) + FAD ⇌ H(+) + FADH2 + trans-tetradec-2-enoyl-CoA in the intracellular. Tetradecanoyl-CoA:(acceptor) 2,3-oxidoreductase (EC 1.3.3.6, 1.3.8.7, 1.3.8.8, 1.3.8.9, 1.3.99.-, 1.3.99.13, 1.3.99.3), encoded by LMJF_06_0880 or LMJF_28_2510.
- H(+) + lauroyl-CoA(4-) + FAD ⇌ H(+) + FADH2 + trans-dodec-2-enoyl-CoA(4-) in the intracellular. Lauroyl-CoA:(acceptor) 2,3-oxidoreductase (EC 1.3.3.6, 1.3.8.7, 1.3.8.8, 1.3.99.-, 1.3.99.13, 1.3.99.3), encoded by LMJF_06_0880 or LMJF_28_2510.
- H(+) + FADH2 + trans-dec-2-enoyl-CoA ⇌ H(+) + decanoyl-CoA + FAD in the intracellular. Decanoyl-CoA:(acceptor) 2,3-oxidoreductase (EC 1.3.3.6, 1.3.8.7, 1.3.8.8, 1.3.99.-, 1.3.99.13, 1.3.99.3), encoded by LMJF_06_0880 or LMJF_28_2510.
- H(+) + octanoyl-CoA(4-) + FAD ⇌ H(+) + FADH2 + trans-oct-2-enoyl-CoA in the intracellular. Octanoyl-CoA:oxygen 2-oxidoreductase (EC 1.3.3.6, 1.3.8.7, 1.3.8.8, 1.3.99.-, 1.3.99.13, 1.3.99.3), encoded by LMJF_06_0880 or LMJF_28_2510.
- H(+) + FADH2 + trans-hex-2-enoyl-CoA ⇌ H(+) + hexanoyl-CoA + FAD in the intracellular. Hexanoyl-CoA:(acceptor) 2,3-oxidoreductase (EC 1.3.3.6, 1.3.8.1, 1.3.8.7, 1.3.8.8, 1.3.99.-, 1.3.99.13, 1.3.99.2, 1.3.99.3), encoded by LMJF_06_0880 or LMJF_28_2510.
- trans,cis-Lauro-2,6-dienoyl-CoA ⇌ cis,cis-3,6-Dodecadienoyl-CoA in the intracellular. cis,cis-3,6-Dodecadienoyl-CoA delta3-cis-delta2-trans-isomerase (EC 5.3.3.8), encoded by LMJF_31_2250.
- H(+) + palmitoyl-CoA + FAD ⇌ H(+) + FADH2 + (E)-hexadec-2-enoyl-CoA in the intracellular. Palmitoyl-CoA:oxygen 2-oxidoreductase (EC 1.3.3.6, 1.3.8.7, 1.3.8.8, 1.3.8.9, 1.3.99.-, 1.3.99.13, 1.3.99.3), encoded by LMJF_06_0880 or LMJF_28_2510.
- diphosphate(3-) + AMP + palmitoyl-CoA ⇌ palmitate + CoA + ATP in the intracellular. Palmitate:CoA ligase (AMP-forming) (EC 6.2.1.12, 6.2.1.3), encoded by LMJF_13_0420.
- (R)-carnitine + palmitoyl-CoA ⇌ CoA + (S)-palmitoylcarnitine in the intracellular. Palmitoyl-CoA:L-carnitine O-palmitoyltransferase (EC 2.3.1.21), encoded by LMJF_22_0310 or MetaCyc_G3IU_5326_MONOMER.
- H(+) + NADH(2-) + 3-oxodecanoyl-CoA ⇌ (S)-3-hydroxydecanoyl-CoA + NAD(+) in the intracellular. (S)-hydroxydecanoyl-CoA:NAD+ oxidoreductase (EC 1.1.1.211, 1.1.1.35), encoded by LMJF_24_2030 or LMJF_36_1140.
- H(+) + NADH(2-) + 3-oxooctanoyl-CoA ⇌ (S)-3-hydroxyoctanoyl-CoA + NAD(+) in the intracellular. (S)-hydroxyoctanoyl-CoA:NAD+ oxidoreductase (EC 1.1.1.211, 1.1.1.35), encoded by LMJF_24_2030 or LMJF_36_1140.
- H(+) + NADH(2-) + 3-oxohexanoyl-CoA ⇌ (S)-3-hydroxyhexanoyl-CoA + NAD(+) in the intracellular. (S)-hydroxyhexanoyl-CoA:NAD+ oxidoreductase (EC 1.1.1.211, 1.1.1.35), encoded by LMJF_24_2030 or LMJF_36_1140.
- H(+) + NADH(2-) + acetoacetyl-CoA(4-) ⇌ (S)-3-hydroxybutanoyl-CoA(4-) + NAD(+) in the intracellular. (S)-3-Hydroxybutanoyl-CoA:NAD+ oxidoreductase (EC 1.1.1.157, 1.1.1.211, 1.1.1.35), encoded by LMJF_24_2030 or LMJF_36_1140.
- H(+) + NADH(2-) + 3-oxolauroyl-CoA ⇌ (S)-3-hydroxylauroyl-CoA + NAD(+) in the intracellular. (S)-3-hydroxydodecanoyl-CoA:NAD+ oxidoreductase (EC 1.1.1.211, 1.1.1.35), encoded by LMJF_24_2030 or LMJF_36_1140.
- H(+) + NADH(2-) + 3-oxotetradecanoyl-CoA ⇌ (S)-3-hydroxytetradecanoyl-CoA + NAD(+) in the intracellular. (S)-3-Hydroxytetradecanoyl-CoA:NAD+ oxidoreductase (EC 1.1.1.211, 1.1.1.35), encoded by LMJF_24_2030 or LMJF_36_1140.
- H2O + aldehyde + NAD(+) ⇌ 2 H(+) + NADH(2-) + fatty acid anion in the intracellular. Aldehyde:NAD+ oxidoreductase (EC 1.2.1.3, 1.2.1.5), encoded by ALDH2 or MetaCyc_G3IU_549_MONOMER or MetaCyc_G3IU_2974_MONOMER or MetaCyc_G3IU_4626_MONOMER.
- H(+) + NADH(2-) + 3-oxopalmitoyl-CoA(4-) ⇌ NAD(+) + (S)-3-hydroxypalmitoyl-CoA in the intracellular. (S)-3-Hydroxyhexadecanoyl-CoA:NAD+ oxidoreductase (EC 1.1.1.211, 1.1.1.35), encoded by LMJF_24_2030 or LMJF_36_1140.
- H(+) + NADH(2-) + aldehyde ⇌ NAD(+) + a primary alcohol in the intracellular. primary_alcohol:NAD+ oxidoreductase (EC 1.1.1.1, 1.1.1.71), encoded by MetaCyc_G3IU_3057_MONOMER or MetaCyc_G3IU_5139_MONOMER.

Genes: LMJF_24_2030, LMJF_36_1140, LMJF_06_0880, LMJF_28_2510, LMJF_31_2250, LMJF_23_0690, LMJF_31_1630, LMJF_31_1640, ALDH2, MetaCyc_G3IU_549_MONOMER, MetaCyc_G3IU_2974_MONOMER, MetaCyc_G3IU_4626_MONOMER, LMJF_13_0420, LMJF_22_0310, MetaCyc_G3IU_5326_MONOMER, MetaCyc_G3IU_3057_MONOMER, MetaCyc_G3IU_5139_MONOMER